Organism: Phyllostachys edulis
Source: MapMan bin assignment (PLAZA 5.0)

Genes assigned to this bin (2):
- PH02Gene02189
- PH02Gene42470

MapMan bin: Cell cycle organisation > mitosis and meiosis > meiotic recombination > meiotic crossover > class I interference-sensitive crossover pathway > transverse filament protein of synaptonemal complex (ZYP1/ZIP1)
Identifier: 13.3.5.5.1.3
Parent bin: Cell cycle organisation > mitosis and meiosis > meiotic recombination > meiotic crossover > class I interference-sensitive crossover pathway
